HSPB3 in Charcot-Marie-Tooth disease
Danio rerio pathway, WikiPathways WP5524
This pathway was inferred from Homo sapiens pathway WP5524.gpml (WP5524_r141969) with a 90.0% conversion rate.
Classified as: disease pathway; Charcot-Marie-Tooth disease

Role of HSPB3 in Charcot Marie Tooth disease (CMT)

Interactions (the order is not curated; it follows the arrows of the diagram):
1. myod1 [nucleus] stimulates hspb3 [nucleus] (PMID 10625651)
2. myod1 [nucleus] stimulates notch3 [nucleus] (PMID 23055528)
3. myod1 [nucleus] stimulates mef2ca [nucleus] (PMID 14550531, 11714687)
4. hspb3 [nucleus] stimulates lmna [nucleus] (PMID 33958580)
5. hspb3 [nucleus] inhibits (lbr, lmnb1) (PMID 33958580)
6. hspb3 [nucleus] stimulates (actc1a, desma, myog) (PMID 33958580)
7. hspb3 [nucleus] stimulates notch3 [nucleus] (PMID 33958580)
8. hspb3 [nucleus] binds hspb2:hspb3 complex (MKBP/HSPB2 and HSPB3 form oligomeric complex Important: Neither HSPB2 nor HSPB3 are induced by heat shock; PMID 10625651)
9. lmna [nucleus] stimulates Chromatin Remodelling (PMID 33958580, 23374351)
10. Chromatin Remodelling stimulates Myoblast differentiation via increased muscle gene expression (PMID 23374351)
11. notch3 [nucleus] inhibits mef2ca [nucleus] (PMID 23055528)
12. mef2ca [nucleus] stimulates (MIR206 (mir206-2), mir1-1) (PMID 23055528)
13. (MIR206 (mir206-2), mir1-1) inhibits notch3 [nucleus] (PMID 23055528)
14. lbr [nucleus] binds cbx5 [nucleus] (PMID 9169472)
15. lbr [nucleus] leads to lbr [nucleus] (stimulated by hspb3 [nucleus]; PMID 33958580)
16. lbr [nucleus] binds lmnb1 [nucleus] (PMID 8157662)
17. cbx5 [nucleus] binds (sh2d5, H2AZ) (PMID 15546624, 20042602)
18. hspb2 stimulates DMPK (MKBP enhances DMPK kinase activity and protects it from heat-induced inactivation; PMID 9490724)

Genes and proteins (16): hspb2, actc1a, cbx5, dmpk, sh2d5, lmna, mir206-2, notch3, myod1, hspb3, lbr, lmnb1, desma, mir1-1, mef2ca, myog

Diagram labels: Nucleus; Facilitates dissociation from nuclear envelope; Enabling differentiation
Notes on components:
- cbx5: aka HP1 (heterochromatin protein 1)
References:
- Tiago T et al. (2021) Small heat-shock protein HSPB3 promotes myogenesis by regulating the lamin B receptor. Cell Death Dis. PMID 33958580
- Dodou E et al. (2003) mef2c is activated directly by myogenic basic helix-loop-helix proteins during skeletal muscle development in vivo. Mech Dev. PMID 14550531
- Wang DZ et al. (2001) The Mef2c gene is a direct transcriptional target of myogenic bHLH and MEF2 proteins during skeletal muscle development. Development. PMID 11714687
- Fan JY et al. (2004) H2A.Z alters the nucleosome surface to promote HP1alpha-mediated chromatin fiber folding. Mol Cell. PMID 15546624
- Solovei I et al. (2013) LBR and lamin A/C sequentially tether peripheral heterochromatin and inversely regulate differentiation. Cell. PMID 23374351
- Ye Q et al. (1994) Primary structure analysis and lamin B and DNA binding of human LBR, an integral protein of the nuclear envelope inner membrane. J Biol Chem. PMID 8157662
- Suzuki A et al. (1998) MKBP, a novel member of the small heat shock protein family, binds and activates the myotonic dystrophy protein kinase. J Cell Biol. PMID 9490724
- Ye Q et al. (1997) Domain-specific interactions of human HP1-type chromodomain proteins and inner nuclear membrane protein LBR. J Biol Chem. PMID 9169472
- Gagan J et al. (2012) Notch3 and Mef2c proteins are mutually antagonistic via Mkp1 protein and miR-1/206 microRNAs in differentiating myoblasts. J Biol Chem. PMID 23055528
- Hayashihara K et al. (2010) The middle region of an HP1-binding protein, HP1-BP74, associates with linker DNA at the entry/exit site of nucleosomal DNA. J Biol Chem. PMID 20042602
- Sugiyama Y et al. (2000) Muscle develops a specific form of small heat shock protein complex composed of MKBP/HSPB2 and HSPB3 during myogenic differentiation. J Biol Chem. PMID 10625651